Organism: Petrotoga sibirica. Proteins placed by automatic annotation (unreviewed entries).

Sub-pathway: GMP from XMP (L-Gln route)
Step 1 of 1: GMP synthase (glutamine-hydrolyzing) (EC 6.3.5.2). Genes: guaA (C8D74_10413, A0A4R8EUD5)
  XMP + L-glutamine + ATP + H2O = GMP + L-glutamate + AMP + diphosphate + 2 H(+) [RHEA:11680]

Pathway: GMP biosynthesis (purine metabolism) in Petrotoga sibirica.
